MapMan bin: Cell cycle organisation > cytokinesis > preprophase microtubule organization
Species: Eragrostis curvula
Database: MapMan bin assignment (PLAZA 5.0)
Identifier: 13.4.1
Parent bin: Cell cycle organisation > cytokinesis
Child terms with annotated genes: Cell cycle organisation > cytokinesis > preprophase microtubule organization > microtubule-associated protein (MOR1) (1); Cell cycle organisation > cytokinesis > preprophase microtubule organization > TON1-TRM-PP2A (TTP) preprophase band formation complex (12); Cell cycle organisation > cytokinesis > preprophase microtubule organization > microtubule orientation regulator (CLASP) (3); Cell cycle organisation > cytokinesis > preprophase microtubule organization > microtubule orientation-stabilizing factor (SABRE) (2); Cell cycle organisation > cytokinesis > preprophase microtubule organization > microtubule-based motor protein (Kinesin-14) (4)

Cell cycle organisation > cytokinesis > preprophase microtubule organization > microtubule-associated protein (MOR1) (1):
EJB05_18547

Cell cycle organisation > cytokinesis > preprophase microtubule organization > TON1-TRM-PP2A (TTP) preprophase band formation complex (12):
EJB05_30165, EJB05_51720, EJB05_03951, EJB05_07897, EJB05_11417, EJB05_53327, EJB05_22674, EJB05_44534, EJB05_50970, EJB05_33868, EJB05_44316, EJB05_30040

Cell cycle organisation > cytokinesis > preprophase microtubule organization > microtubule orientation regulator (CLASP) (3):
EJB05_20770 EJB05_19217 EJB05_38826

Cell cycle organisation > cytokinesis > preprophase microtubule organization > microtubule orientation-stabilizing factor (SABRE) (2):
EJB05_05195 EJB05_06604

Cell cycle organisation > cytokinesis > preprophase microtubule organization > microtubule-based motor protein (Kinesin-14) (4):
EJB05_13661 EJB05_20558 EJB05_38922 EJB05_52096
